Vesicle trafficking > vesicle target membrane fusion > SNARE membrane fusion complexes > R-type SNARE longin components > SEC22-group component
Solanum tuberosum, MapMan bin assignment (Mercator4 v7, UniTato)

Identifier: 22.8.1.5.3
Parent bin: Vesicle trafficking > vesicle target membrane fusion > SNARE membrane fusion complexes > R-type SNARE longin components

Genes assigned to this bin (4):
- Soltu.DM.03G036880
- Soltu.DM.12G008960
- Soltu.DM.03G017520
- Soltu.DM.06G022230
